Pathway: D-Amino acid metabolism - Dinoponera quadriceps
KEGG pathway dqu00470
Organism: Dinoponera quadriceps (Eukaryotes > Animals > Insects > Hymenoptera)
Genes are placed on KEGG's reference pathway by orthology. The organism may not use every step.
Class: Metabolism > Metabolism of other amino acids

[Reactions]
* D-Aspartate => Oxaloacetate. D-Aspartate + H2O + Oxygen <=> Oxaloacetate + Ammonia + Hydrogen peroxide (R00359, EC 1.4.3.1). Catalysed by D-aspartate oxidase: Daao1 (106742256).
* D-Glutamine => D-Glutamate. D-Glutamine + H2O <=> D-Glutamate + Ammonia (R01579, EC 3.5.1.2). Catalysed by glutaminase: GLS (106750426).
